Phytoene biosynthesis in Candidatus Planktophila limnetica

Class: Carotenoid biosynthesis. Proteins placed by automatic annotation (unreviewed entries).

Other members. Genes: PHILAsVB114_04235 (A0A249LFZ4)
